L-proline degradation into L-glutamate in Brumicola pallidula DSM 14239 = ACAM 615

Class: Amino-acid degradation. Proteins placed by automatic annotation (unreviewed entries).

Sub-pathway: L-glutamate from L-proline
Step 2 of 2: L-glutamate gamma-semialdehyde dehydrogenase (EC 1.2.1.88); proline dehydrogenase (EC 1.5.5.2). Genes: putA (GPAL_2055, K6YY89), putA (GPAL_1081, K6ZXA5)
  L-glutamate 5-semialdehyde + NAD(+) + H2O = L-glutamate + NADH + 2 H(+) [RHEA:30235]
  L-proline + a quinone = (S)-1-pyrroline-5-carboxylate + a quinol + H(+) [RHEA:23784]
